Organism: Panicum hallii
Source: MapMan bin assignment (PLAZA 5.0)

Genes assigned to this bin (2):
- Pahal.3G129900
- Pahal.5G380500

MapMan bin: Photosynthesis > photorespiration > glycine decarboxylase complex > dihydrolipoyl dehydrogenase component L-protein
Identifier: 1.3.4.3
Parent bin: Photosynthesis > photorespiration > glycine decarboxylase complex
